Organism: Xenopus tropicalis

Inferred computationally, by protein orthology, from the curated human pathway; names of forms and residue numbers follow that pathway's proteins.

Steps, following the curated links (steps without a link are placed after those that make their inputs):

Reaction 1: FLT3LG dimer binds FLT3
Inputs: FLT3 [plasma membrane] + FLT3LG dimer [extracellular region]
Outputs: FLT3LG dimer:FLT3 [plasma membrane]
Where:
  FLT3LG dimer = complex of 2 Ghost homologue of FLT3LG
  FLT3LG dimer:FLT3 = complex of FLT3, FLT3LG dimer
Evidence (PubMed): 17124058, 21389326, 10974037, 8145851, 11027663, 25992210, 7692230, 10482988, 10080542
Next: step 2

Reaction 2: FLT3LG dimer:FLT3 binds FLT3
Inputs: FLT3LG dimer:FLT3 + FLT3
Outputs: FLT3LG dimer:FLT3 dimer
Compartment: plasma membrane
Where:
  FLT3LG dimer:FLT3 dimer = complex of FLT3LG dimer:FLT3, FLT3
Evidence (PubMed): 21389326, 8145851
Next: step 3

Reaction 3: FLT3LG dimer:FLT3 dimer autophosphorylates
Inputs: 12 ATP [cytosol] + FLT3LG dimer:FLT3 dimer [plasma membrane]
Outputs: 12 ADP [cytosol] + Active FLT3 [plasma membrane]
Catalysed by: FLT3LG dimer:FLT3 dimer [plasma membrane], protein tyrosine kinase activity (active unit: FLT3) (EC 2.7.10.2)
Inhibitors (-): FLT3LG dimer:FLT3:FLT3-binding type I TKIs [plasma membrane] | FLT3:FLT3-binding type II TKIs [plasma membrane]
Where:
  Active FLT3 = complex of FLT3LG dimer, 2 phospho-Autophosphorylated FLT3 (flt3)
  phospho-Autophosphorylated FLT3 (flt3): with O4'-phospho-L-tyrosine at 589, O4'-phospho-L-tyrosine at 591, O4'-phospho-L-tyrosine at 599, O4'-phospho-L-tyrosine at 768, O4'-phospho-L-tyrosine at 955, O4'-phospho-L-tyrosine at 969
  FLT3LG dimer:FLT3:FLT3-binding type I TKIs = complex of FLT3LG dimer:FLT3, type I FLT3-binding TKIs
  type I FLT3-binding TKIs = any of ARO-002, PKC412, ASP2215, SP924, SU5416, KW-2449, ABT 869, R 406, TTT-3002
  ARO-002 = crenolanib [Guide to Pharmacology:7882]
  PKC412 = midostaurin [Guide to Pharmacology:5702]
  ASP2215 = gilteritinib [Guide to Pharmacology:8708]
  SP924 = lestaurtinib [Guide to Pharmacology:5672]
  SU5416 = semaxanib [Guide to Pharmacology:5056]
  KW-2449 = KW-2449 [Guide to Pharmacology:5691]
  ABT 869 = linifanib [Guide to Pharmacology:5657]
  R 406 = tamatinib [Guide to Pharmacology:5706]
  TTT-3002 = TTT-3002 [Guide to Pharmacology:11134]
  FLT3:FLT3-binding type II TKIs = complex of FLT3, type II FLT3-binding TKIs
  type II FLT3-binding TKIs = any of AP24534, AC220, sorafenib, PLX3397, MLN518, XL184, Sutent
  AP24534 = ponatinib [Guide to Pharmacology:5890]
  AC220 = quizartinib [Guide to Pharmacology:5658]
  sorafenib = sorafenib [Guide to Pharmacology:5711]
  PLX3397 = pexidartinib [Guide to Pharmacology:8710]
  MLN518 = tandutinib [Guide to Pharmacology:5695]
  XL184 = cabozantinib [Guide to Pharmacology:5887]
  Sutent = sunitinib [Guide to Pharmacology:5713]
Evidence (PubMed): 16684964, 19438505, 19477218
Next: step 9, step 8, step 4
Leads on, in another pathway, to: Active FLT3 binds to SH2B3; Active FLT3 binds to SOCS2; Active FLT3 binds to SLA; Active FLT3 binds to LCK; Active FLT3 binds to CSK; Active FLT3 binds to ABL2; Active FLT3 binds to SYK; Active FLT3 binds to SOCS6

Reaction 4: Active FLT3 binds to GRB10
Inputs: GRB10 [cytosol] + Active FLT3 [plasma membrane]
Outputs: active FLT3:GRB10 [plasma membrane]
Where:
  active FLT3:GRB10 = complex of GRB10, Active FLT3
Evidence (PubMed): 23246379, 31066629
Next: step 5

Reaction 5: FLT3 phosphorylates GRB10
Inputs: active FLT3:GRB10 [plasma membrane] + ATP [cytosol]
Outputs: ADP [cytosol] + active FLT3:p-Y GRB10 [plasma membrane]
Catalysed by: active FLT3:GRB10 [plasma membrane], protein tyrosine kinase activity (active unit: FLT3) (EC 2.7.10.2)
Where:
  active FLT3:p-Y GRB10 = complex of p-Y GRB10, Active FLT3
  p-Y GRB10: with O4'-phospho-L-tyrosine
Evidence (PubMed): 23246379
Next: step 6

Reaction 6: Active FLT3:p-Y-GRB10 binds PIK3R1
Inputs: PIK3R1 [cytosol] + active FLT3:p-Y GRB10 [plasma membrane]
Outputs: active FLT3:p-Y GRB10:PIK3R1 [plasma membrane]
Where:
  active FLT3:p-Y GRB10:PIK3R1 = complex of p-Y GRB10, PIK3R1, Active FLT3
Evidence (PubMed): 23246379
Next: step 7

Reaction 7: Active FLT3:p-Y GRB10:PIK3R1 binds PIK3CA
Inputs: PIK3CA [cytosol] + active FLT3:p-Y GRB10:PIK3R1 [plasma membrane]
Outputs: active FLT3:p-Y GRB10:PI3K [plasma membrane]
Where:
  active FLT3:p-Y GRB10:PI3K = complex of p-Y GRB10, PIK3R1, Active FLT3, PIK3CA
Evidence (PubMed): 23246379, 31066629

Reaction 8: Active FLT3 phosphorylates CDKN1B
Inputs: ATP + CDKN1B
Outputs: ADP + phospho-cdkn1b {O4'-phospho-L-tyrosine at 88}
Compartment: cytosol
Catalysed by: Active FLT3 [plasma membrane], protein tyrosine kinase activity (EC 2.7.10.2)
Evidence (PubMed): 28522571, 10323868, 17254966

Reaction 9: Active FLT3 binds to GRAP2
Inputs: Active FLT3 [plasma membrane] + GRAP2 [cytosol]
Outputs: active FLT3:GRAP2 [plasma membrane]
Where:
  active FLT3:GRAP2 = complex of Active FLT3, GRAP2
Evidence (PubMed): 31066629, 26895103

Reaction 10: Active FLT3:GRB2 binds SOS1
Inputs: SOS1 [cytosol] + Active FLT3: GRB2 [plasma membrane]
Outputs: Active FLT3:GRB2:SOS1 [plasma membrane]
Where:
  Active FLT3: GRB2 = complex of Active FLT3, GRB2-1
  Active FLT3:GRB2:SOS1 = complex of SOS1, Active FLT3: GRB2
Evidence (PubMed): 8479541
Next: step 11

Reaction 11: SOS1-mediated nucleotide exchange of RAS downstream of FLT3
Inputs: GTP [cytosol] + p21 RAS:GDP [plasma membrane]
Outputs: GDP [cytosol] + p21 RAS:GTP [plasma membrane]
Catalysed by: Active FLT3:GRB2:SOS1 [plasma membrane], guanyl-nucleotide exchange factor activity (active unit: SOS1)
Where:
  p21 RAS:GDP = complex of GDP, Ghost homologue of mature p21 RAS
  p21 RAS:GTP = complex of GTP, Ghost homologue of mature p21 RAS
Evidence (PubMed): 8493579
Leads on, in another pathway, to: RAF/MAP kinase cascade

Reaction 12: AKT-phosphorylated FOXO3 translocates to cytosol
Inputs: phospho-foxo3 {O-phospho-L-serine at 253, O-phospho-L-serine at 315, O-phospho-L-threonine at 32} [nucleoplasm]
Outputs: phospho-foxo3 {O-phospho-L-serine at 253, O-phospho-L-serine at 315, O-phospho-L-threonine at 32} [cytosol]
Evidence (PubMed): 29309929, 31066629, 14981546, 18391968

Reaction 13: Active FLT3:GRB2:p-GAB2:PIK3R1 binds PIK3CA
Inputs: PIK3CA [cytosol] + Active FLT3:GRB2:p-Y-GAB2:PIK3R1 [cytosol]
Outputs: Active FLT3:GRB2:p-Y GAB2:PI3K [plasma membrane]
Where:
  Active FLT3:GRB2:p-Y-GAB2:PIK3R1 = complex of PIK3R1, Active FLT3:GRB2:p-Y-GAB2
  Active FLT3:GRB2:p-Y-GAB2 = complex of phospho-gab2 {O4'-phospho-L-tyrosine}, Active FLT3: GRB2
  Active FLT3:GRB2:p-Y GAB2:PI3K = complex of PIK3CA, Active FLT3:GRB2:p-Y-GAB2:PIK3R1
Evidence (PubMed): 11027663, 19438505, 31066629, 21827948, 9918857, 19805105

Members (sub-pathways included) (21): abl2, cdkn1b, csk, flt3, foxo3, gab2, grap2, grb10, grb2, lck, pik3ca, pik3r1, rps27a, sh2b3, sla, socs2, socs6, sos1, syk, uba52, ubc

Pathway: FLT3 Signaling
Reactome R-XTR-9607240; GO: cytokine-mediated signaling pathway (GO:0019221)

Part of: Cytokine Signaling in Immune system
Sub-pathways:
- FLT3 signaling through SRC family kinases
- Negative regulation of FLT3

Evidence (PubMed): 25992210